Pathway: Prolactin signaling pathway - Bos taurus (cow)
KEGG pathway bta04917
Organism: Bos taurus (cow) (Eukaryotes > Animals > Mammals > Artiodactyla)
Genes are placed on KEGG's reference pathway by orthology. The organism may not use every step.
Class: Organismal Systems > Endocrine system

Prolactin (PRL) is a polypeptide hormone known to be involved in a wide range of biological functions including osmoregulation, lactation, reproduction, growth and development, endocrinology and metabolism, brain and behavior, and immunomodulation. PRL mediates its action through PRLR, a transmembrane protein of the hematopoietin cytokine receptor superfamily. At the protein level, the long PRLR isoform (long-R) and several short PRLR isoforms (short-R) have been detected. Acting through the long-R, PRL activates many signaling cascades including Jak2/Stat, the major cascade, Src kinase, phosphatidylinositol-3-kinase (PI3K)/AKT, and mitogen-activated protein kinase (MAPK) pathways. PRL cannot activate Jak2/Stat5 through the short-R, but can activate pathways including MAPK and PI3K pathways.

[Interactions and regulation (reference wiring, genes placed by orthology)]
PRL group (PRL, CSH2, PRP1, PRP3, PRP14, PRP6, PRP4, PRP9, PRP8, PRP2, 100298767 [PRL], PRP-VII) activates PRLR.
PRLR activates JAK2.
JAK2 activates SHC1 group (SHC1, SHC3, SHC4, SHC2).
SHC1 group activates SRC and GRB2.
SRC activates PIK3CA group (PIK3CA, PIK3CD, PIK3CB, PIK3CG, PIK3R1, PIK3R2, PIK3R3, PIK3R5).
PIK3CA group activates Phosphatidylinositol-3,4,5-trisphosphate.
Phosphatidylinositol-3,4,5-trisphosphate activates AKT3/AKT1/AKT2.
AKT3/AKT1/AKT2 inhibits FOXO3 by phosphorylation.
FOXO3 induces expression of GALT.
GRB2 activates SOS2/SOS1.
SOS2/SOS1 activates HRAS group (HRAS, KRAS, NRAS, 100847184 [HRAS]).
HRAS group activates RAF1 and MAPK9/MAPK10/MAPK8.
MAPK9/MAPK10/MAPK8 activates MAPK12 group (MAPK12, MAPK14, MAPK13, MAPK11).
MAPK12 group activates MAPK1/MAPK3.
MAPK1/MAPK3 indirectly activates FOS.
FOS induces expression of CCND1.
RAF1 activates MAP2K1/MAP2K2/101905399 [MAP2K1] by phosphorylation.
RAF1 activates PIK3CA group.
RAF1 activates Phosphatidylinositol-3,4,5-trisphosphate.
AKT3/AKT1/AKT2 inhibits GSK3B by phosphorylation.
GSK3B inhibits CCND1 by phosphorylation.
MAP2K1/MAP2K2/101905399 [MAP2K1] activates MAPK1/MAPK3 by phosphorylation.
JAK2 activates STAT1 group (STAT1, STAT3, STAT5A, STAT5B).
STAT1 group induces expression of CCND1, CISH, TNFSF11, ELF5, CSN2, LHCGR, ESR1/ESR2, IRF1, TH, PRLR, SLC2A2, GCK, CCND2 and INS.
CISH inhibits PRLR.
SOCS1 group (SOCS1, SOCS2, SOCS3, SOCS4, SOCS5, SOCS7, SOCS6) inhibits JAK2 and STAT1 group.
TNFSF11 activates TNFRSF11A.
TNFRSF11A indirectly activates NFKB1/RELA.
NFKB1/RELA induces expression of CCND1.
CGA/LHB activates LHCGR.
LHCGR indirectly activates CYP17A1/112444495 [CYP17A]/132342070 [CYP17A].

[Genes]
TH (280707): tyrosine 3-monooxygenase [K00501; EC 1.14.16.2]
112444495: steroid 17-alpha-hydroxylase/17,20 lyase [K00512; EC 1.14.14.19, 1.14.14.32]
132342070: steroid 17-alpha-hydroxylase/17,20 lyase isoform X2 [K00512; EC 1.14.14.19, 1.14.14.32]
CYP17A1 (281739): steroid 17-alpha-hydroxylase/17,20 lyase precursor [K00512; EC 1.14.14.19, 1.14.14.32]
PIK3CA (282306): phosphatidylinositol 4,5-bisphosphate 3-kinase catalytic subunit alpha isoform [K00922; EC 2.7.1.153]
PIK3CD (504531): phosphatidylinositol 4,5-bisphosphate 3-kinase catalytic subunit delta isoform [K00922; EC 2.7.1.153]
PIK3CB (517948): phosphatidylinositol 4,5-bisphosphate 3-kinase catalytic subunit beta isoform [K00922; EC 2.7.1.153]
PIK3CG (530001): phosphatidylinositol 4,5-bisphosphate 3-kinase catalytic subunit gamma isoform [K00922; EC 2.7.1.153]
GALT (506997): galactose-1-phosphate uridylyltransferase [K00965; EC 2.7.7.12]
NFKB1 (616115): nuclear factor NF-kappa-B p105 subunit [K02580]
PIK3R1 (282307): phosphatidylinositol 3-kinase regulatory subunit alpha [K02649]
PIK3R2 (282308): phosphatidylinositol 3-kinase regulatory subunit beta [K02649]
PIK3R3 (286865): phosphatidylinositol 3-kinase regulatory subunit gamma [K02649]
PIK3R5 (614838): phosphoinositide 3-kinase regulatory subunit 5 isoform X3 [K02649]
HRAS (100298939): GTPase HRas isoform 1 [K02833]
100847184: GTPase HRas-like [K02833]
GSK3B (790875): glycogen synthase kinase-3 beta [K03083; EC 2.7.11.26]
SOS2 (100138040): son of sevenless homolog 2 [K03099]
SOS1 (537682): son of sevenless homolog 1 isoform X1 [K03099]
LHCGR (281900): lutropin-choriogonadotropic hormone receptor precursor [K04248]
GRB2 (535298): growth factor receptor-bound protein 2 [K04364]
RAF1 (521196): RAF proto-oncogene serine/threonine-protein kinase [K04366; EC 2.7.11.1]
101905399: LOW QUALITY PROTEIN: dual specificity mitogen-activated protein kinase kinase 1-like [K04368; EC 2.7.12.2]
MAP2K1 (533199): dual specificity mitogen-activated protein kinase kinase 1 [K04368; EC 2.7.12.2]
MAP2K2 (510434): dual specificity mitogen-activated protein kinase kinase 2 [K04369; EC 2.7.12.2]
MAPK1 (327672): mitogen-activated protein kinase 1 [K04371; EC 2.7.11.24]
MAPK3 (531391): mitogen-activated protein kinase 3 [K04371; EC 2.7.11.24]
FOS (280795): protein c-Fos [K04379]
MAPK9 (534125): mitogen-activated protein kinase 9 [K04440; EC 2.7.11.24]
MAPK10 (537631): mitogen-activated protein kinase 10 isoform 2 [K04440; EC 2.7.11.24]
MAPK8 (539941): mitogen-activated protein kinase 8 [K04440; EC 2.7.11.24]
MAPK12 (512943): mitogen-activated protein kinase 12 [K04441; EC 2.7.11.24]
MAPK14 (534492): mitogen-activated protein kinase 14 [K04441; EC 2.7.11.24]
MAPK13 (535327): mitogen-activated protein kinase 13 [K04441; EC 2.7.11.24]
MAPK11 (618906): mitogen-activated protein kinase 11 [K04441; EC 2.7.11.24]
JAK2 (525246): tyrosine-protein kinase JAK2 isoform X1 [K04447; EC 2.7.10.2]
AKT3 (100137872): RAC-gamma serine/threonine-protein kinase [K04456; EC 2.7.11.1]
AKT1 (280991): RAC-alpha serine/threonine-protein kinase [K04456; EC 2.7.11.1]
AKT2 (534923): RAC-beta serine/threonine-protein kinase [K04456; EC 2.7.11.1]
CCND1 (524530): G1/S-specific cyclin-D1 [K04503]
INS (280829): insulin preproprotein [K04526]
STAT3 (508541): signal transducer and activator of transcription 3 [K04692]
SOCS1 (518795): suppressor of cytokine signaling 1 [K04694]
SOCS2 (338437): suppressor of cytokine signaling 2 [K04695]
SOCS3 (282081): suppressor of cytokine signaling 3 [K04696]
SOCS4 (540412): suppressor of cytokine signaling 4 [K04697]
SOCS5 (514773): suppressor of cytokine signaling 5 [K04698]
SOCS7 (540586): suppressor of cytokine signaling 7 [K04699]
SOCS6 (615146): suppressor of cytokine signaling 6 [K04699]
CISH (616753): cytokine-inducible SH2-containing protein [K04701]
RELA (508233): transcription factor p65 [K04735]
PRLR (281422): prolactin receptor long isoform precursor [K05081]
TNFRSF11A (530884): tumor necrosis factor receptor superfamily member 11A isoform X3 [K05147]
100298767: chorionic somatomammotropin hormone 2 precursor [K05439]
PRL (280901): prolactin precursor [K05439]
CSH2 (281097): chorionic somatomammotropin hormone 2 isoform 2 [K05439]
PRP1 (281429): placental prolactin-related protein 1 precursor [K05439]
PRP3 (281430): placental prolactin-related protein 3 precursor [K05439]
PRP14 (282007): prolactin-related protein 14 precursor [K05439]
PRP6 (404081): prolactin-related protein VI precursor [K05439]
PRP4 (406200): placental prolactin-related protein 4 precursor [K05439]
PRP-VII (497206): prolactin-related protein VII precursor [K05439]
PRP9 (519859): prolactin-related protein IX precursor [K05439]
PRP8 (613971): prolactin-related protein VIII precursor [K05439]
PRP2 (790470): placental prolactin-related protein 2 precursor [K05439]
TNFSF11 (513836): tumor necrosis factor ligand superfamily member 11 [K05473]
SRC (535742): proto-oncogene tyrosine-protein kinase Src [K05704; EC 2.7.10.2]
SHC1 (507196): SHC-transforming protein 1 isoform b [K06279]
SHC3 (512696): SHC-transforming protein 3 isoform X3 [K06279, K17448]
SHC4 (524734): SHC-transforming protein 4 [K06279, K17449]
SHC2 (533455): SHC-transforming protein 2 [K06279, K17447]
SLC2A2 (282357): solute carrier family 2, facilitated glucose transporter member 2 [K07593]
KRAS (541140): GTPase KRas [K07827]
NRAS (506322): GTPase NRas [K07828]
LHB (280839): lutropin subunit beta precursor [K08521]
CGA (280749): glycoprotein hormones alpha chain precursor [K08522]
ESR1 (407238): estrogen receptor [K08550]
ESR2 (281146): estrogen receptor beta [K08551]
FOXO3 (535530): forkhead box protein O3 [K09408]
IRF1 (789216): interferon regulatory factor 1 [K09444]
CCND2 (615414): G1/S-specific cyclin-D2 [K10151]
STAT1 (510814): signal transducer and activator of transcription 1-alpha/beta [K11220]
STAT5A (282375): signal transducer and activator of transcription 5A [K11223]
STAT5B (282376): signal transducer and activator of transcription 5B [K11224]
GCK (616576): hexokinase-4 [K12407; EC 2.7.1.2]
ELF5 (539420): ETS-related transcription factor Elf-5 [K17101]
CSN2 (281099): beta-casein isoform X1 [K17107]
